Organism: Kingella kingae ATCC 23330. Proteins placed by automatic annotation (unreviewed entries).

Member: dTDP-4-dehydrorhamnose 3,5-epimerase (EC 5.1.3.13). Genes: rfbC (HMPREF0476_0652, F5S619)
  dTDP-4-dehydro-6-deoxy-alpha-D-glucose = dTDP-4-dehydro-beta-L-rhamnose [RHEA:16969]
Member: dTDP-4-dehydrorhamnose reductase (EC 1.1.1.133). Genes: rfbD (HMPREF0476_0381, F5S598), rfbD2 (HMPREF0476_0650, F5S617)
  dTDP-beta-L-rhamnose + NADP(+) = dTDP-4-dehydro-beta-L-rhamnose + NADPH + H(+) [RHEA:21796]

Pathway: dTDP-L-rhamnose biosynthesis (carbohydrate biosynthesis) in Kingella kingae ATCC 23330.
